# Lysine biosynthesis - Thermotoga maritima MSB8
KEGG pathway tmw00300
Organism: Thermotoga maritima MSB8 (Prokaryotes > Bacteria > Thermotogota > Thermotoga)
Genes are placed on KEGG's reference pathway by orthology. The organism may not use every step.
Class: Metabolism > Amino acid metabolism

Lysine biosynthesis, acetyl-DAP pathway, aspartate => lysine (module M00525, partly present):
(1) L-Aspartate => 4-Phospho-L-aspartate. ATP + L-Aspartate <=> ADP + 4-Phospho-L-aspartate (R00480, EC 2.7.2.4). Catalysed by aspartate kinase: THMA_1550; bifunctional aspartokinase / homoserine dehydrogenase 1: THMA_0560.
(2) 4-Phospho-L-aspartate => L-Aspartate 4-semialdehyde. L-Aspartate 4-semialdehyde + Orthophosphate + NADP+ <=> 4-Phospho-L-aspartate + NADPH + H+ (R02291, EC 1.2.1.11). Catalysed by aspartate-semialdehyde dehydrogenase: THMA_1555.
(3) L-Aspartate 4-semialdehyde => (2S,4S)-4-Hydroxy-2,3,4,5-tetrahydrodipicolinate. L-Aspartate 4-semialdehyde + Pyruvate <=> (2S,4S)-4-Hydroxy-2,3,4,5-tetrahydrodipicolinate + H2O (R10147, EC 4.3.3.7). Catalysed by 4-hydroxy-tetrahydrodipicolinate synthase: THMA_1553.
(4) (2S,4S)-4-Hydroxy-2,3,4,5-tetrahydrodipicolinate => 2,3,4,5-Tetrahydrodipicolinate. 2,3,4,5-Tetrahydrodipicolinate + NAD+ + H2O <=> (2S,4S)-4-Hydroxy-2,3,4,5-tetrahydrodipicolinate + NADH + H+ (R04198, EC 1.17.1.8). Catalysed by 4-hydroxy-tetrahydrodipicolinate reductase: THMA_1552. Alternatively: 2,3,4,5-Tetrahydrodipicolinate + NADP+ + H2O <=> (2S,4S)-4-Hydroxy-2,3,4,5-tetrahydrodipicolinate + NADPH + H+ (R04199, EC 1.17.1.8). Catalysed by 4-hydroxy-tetrahydrodipicolinate reductase: THMA_1552.
(5) 2,3,4,5-Tetrahydrodipicolinate => N-Acetyl-L-2-amino-6-oxopimelate. 2,3,4,5-Tetrahydrodipicolinate + Acetyl-CoA + H2O <=> N-Acetyl-L-2-amino-6-oxopimelate + CoA (R04364, EC 2.3.1.89). Catalysed by tetrahydrodipicolinate N-acetyltransferase: THMA_1551.
(6) N-Acetyl-L-2-amino-6-oxopimelate => N6-Acetyl-LL-2,6-diaminoheptanedioate. Reaction R04467. No gene is listed for this step.
(7) N6-Acetyl-LL-2,6-diaminoheptanedioate <=> LL-2,6-Diaminoheptanedioate. N6-Acetyl-LL-2,6-diaminoheptanedioate + H2O <=> Acetate + LL-2,6-Diaminoheptanedioate (R02733, EC 3.5.1.47). Catalysed by N-acetyldiaminopimelate deacetylase: THMA_1548.
(8) LL-2,6-Diaminoheptanedioate <=> meso-2,6-Diaminoheptanedioate (R02735, EC 5.1.1.7). Catalysed by diaminopimelate epimerase: THMA_1554.
(9) meso-2,6-Diaminoheptanedioate => L-Lysine. meso-2,6-Diaminoheptanedioate <=> L-Lysine + CO2 (R00451, EC 4.1.1.20). Catalysed by diaminopimelate decarboxylase: THMA_1549.

Lysine biosynthesis, succinyl-DAP pathway, aspartate => lysine (module M00016, partly present):
(1) L-Aspartate => 4-Phospho-L-aspartate. Reaction R00480 (THMA_1550, THMA_0560), as in step 1 of module M00525.
(2) 4-Phospho-L-aspartate => L-Aspartate 4-semialdehyde. Reaction R02291 (THMA_1555), as in step 2 of module M00525.
(3) L-Aspartate 4-semialdehyde => (2S,4S)-4-Hydroxy-2,3,4,5-tetrahydrodipicolinate. Reaction R10147 (THMA_1553), as in step 3 of module M00525.
(4) (2S,4S)-4-Hydroxy-2,3,4,5-tetrahydrodipicolinate => 2,3,4,5-Tetrahydrodipicolinate. Reaction R04198 (THMA_1552), as in step 4 of module M00525. Alternatively: Reaction R04199 (THMA_1552), as in step 4 of module M00525.
(5) 2,3,4,5-Tetrahydrodipicolinate => N-Succinyl-2-L-amino-6-oxoheptanedioate. Reaction R04365. No gene is listed for this step.
(6) N-Succinyl-2-L-amino-6-oxoheptanedioate <=> N-Succinyl-LL-2,6-diaminoheptanedioate. N-Succinyl-LL-2,6-diaminoheptanedioate + 2-Oxoglutarate <=> N-Succinyl-2-L-amino-6-oxoheptanedioate + L-Glutamate (R04475, EC 2.6.1.17). Catalysed by acetylornithine/N-succinyldiaminopimelate aminotransferase: THMA_1829.
(7) N-Succinyl-LL-2,6-diaminoheptanedioate => LL-2,6-Diaminoheptanedioate. N-Succinyl-LL-2,6-diaminoheptanedioate + H2O <=> Succinate + LL-2,6-Diaminoheptanedioate (R02734, EC 3.5.1.18). Catalysed by succinyl-diaminopimelate desuccinylase: THMA_1707.
(8) LL-2,6-Diaminoheptanedioate <=> meso-2,6-Diaminoheptanedioate. Reaction R02735 (THMA_1554), as in step 8 of module M00525.
(9) meso-2,6-Diaminoheptanedioate => L-Lysine. Reaction R00451 (THMA_1549), as in step 9 of module M00525.

Further reactions:
* 2-Oxoadipate <=> L-2-Aminoadipate. L-2-Aminoadipate + 2-Oxoglutarate <=> 2-Oxoadipate + L-Glutamate (R01939, EC 2.6.1.39). Catalysed by 2-aminoadipate transaminase: THMA_1154.
* meso-2,6-Diaminoheptanedioate => UDP-N-acetylmuramoyl-L-alanyl-gamma-D-glutamyl-meso-2,6-diaminopimelate. ATP + UDP-N-acetylmuramoyl-L-alanyl-D-glutamate + meso-2,6-Diaminoheptanedioate <=> ADP + Orthophosphate + UDP-N-acetylmuramoyl-L-alanyl-gamma-D-glutamyl-meso-2,6-diaminopimelate (R02788, EC 6.3.2.13). Catalysed by UDP-N-acetylmuramoyl-L-alanyl-D-glutamate--2,6-diaminopimelate ligase: THMA_0244.
* UDP-N-acetylmuramoyl-L-alanyl-gamma-D-glutamyl-meso-2,6-diaminopimelate => UDP-N-acetylmuramoyl-L-alanyl-D-glutamyl-6-carboxy-L-lysyl-D-alanyl-D-alanine. ATP + UDP-N-acetylmuramoyl-L-alanyl-gamma-D-glutamyl-meso-2,6-diaminopimelate + D-Alanyl-D-alanine <=> ADP + Orthophosphate + UDP-N-acetylmuramoyl-L-alanyl-D-glutamyl-6-carboxy-L-lysyl-D-alanyl-D-alanine (R04617, EC 6.3.2.10). Catalysed by UDP-N-acetylmuramoyl-tripeptide--D-alanyl-D-alanine ligase: THMA_0243.
* L-Homoserine <=> L-Aspartate 4-semialdehyde. L-Homoserine + NAD+ <=> L-Aspartate 4-semialdehyde + NADH + H+ (R01773, EC 1.1.1.3). Catalysed by bifunctional aspartokinase / homoserine dehydrogenase 1: THMA_0560.
* L-Homoserine <=> L-Aspartate 4-semialdehyde. L-Homoserine + NADP+ <=> L-Aspartate 4-semialdehyde + NADPH + H+ (R01775, EC 1.1.1.3). Catalysed by bifunctional aspartokinase / homoserine dehydrogenase 1: THMA_0560.
